Phytoene biosynthesis in Pseudovirgaria hyperparasitica

Class: Carotenoid biosynthesis. Proteins placed by automatic annotation (unreviewed entries).

Sub-pathway: all-trans-phytoene from geranylgeranyl diphosphate
Step 1 of 1: 15-cis-phytoene synthase (EC 2.5.1.32); lycopene beta-cyclase (EC 5.5.1.19). Genes: EJ05DRAFT_476564 (A0A6A6W5H5)
  2 (2E,6E,10E)-geranylgeranyl diphosphate = 15-cis-phytoene + 2 diphosphate [RHEA:34475]
  all-trans-lycopene = gamma-carotene [RHEA:32219]
  gamma-carotene = all-trans-beta-carotene [RHEA:32239]
